A KEGG organism pathway
Organism: Natrinema pallidum (Prokaryotes > Archaea > Methanobacteriota > Natrinema)
Derived from the reference map by orthology, which does not show that the pathway is active here.

## Reactions
UDP-glucose => Amylose. UDP-glucose + Amylose <=> UDP + Amylose (R00292, EC 2.4.1.11). Catalysed by glycogen synthase: FGF80_18295.
D-Glucose 1-phosphate <=> D-Glucose 6-phosphate (R08639, EC 5.4.2.2). Catalysed by phosphomannomutase / phosphoglucomutase: glmM (FGF80_00395).
D-Glucose => D-Glucose 6-phosphate. ATP + D-Glucose <=> ADP + D-Glucose 6-phosphate (R00299, EC 2.7.1.2). Catalysed by glucokinase: FGF80_07370.
D-Glucose 6-phosphate <=> D-Fructose 6-phosphate (R00771, EC 5.3.1.9). Catalysed by glucose-6-phosphate isomerase: FGF80_09040.
UDP-glucose + D-Glucose 6-phosphate => alpha,alpha'-Trehalose 6-phosphate. UDP-glucose + alpha-D-Glucose 6-phosphate <=> UDP + alpha,alpha'-Trehalose 6-phosphate (R02737, EC 2.4.1.15). Catalysed by trehalose 6-phosphate synthase: FGF80_04535.
alpha,alpha'-Trehalose 6-phosphate => alpha,alpha-Trehalose. alpha,alpha'-Trehalose 6-phosphate + H2O <=> alpha,alpha-Trehalose + Orthophosphate (R02778, EC 3.1.3.12). Catalysed by trehalose 6-phosphate phosphatase: otsB (FGF80_04540).
D-Fructose => D-Fructose 6-phosphate. ATP + D-Fructose <=> ADP + D-Fructose 6-phosphate (R00760, EC 2.7.1.4). Catalysed by fructokinase: FGF80_11100.

Name of this pathway: Starch and sucrose metabolism - Natrinema pallidum
KEGG pathway npl00500
Class: Metabolism > Carbohydrate metabolism
